# Propanoate metabolism - Flavobacterium sediminis
KEGG pathway fse00640
Organism: Flavobacterium sediminis (Prokaryotes > Bacteria > Bacteroidota > Flavobacterium)
The steps and any description are KEGG's general ones. This genome's genes are matched to them by orthology.
Only part of this genome's gene assignments is listed here.
Class: Metabolism > Carbohydrate metabolism

[Propanoyl-CoA metabolism, propanoyl-CoA => succinyl-CoA (module M00741, partly present)]
1) Propanoyl-CoA => (S)-Methylmalonyl-CoA. ATP + Propanoyl-CoA + HCO3- <=> ADP + Orthophosphate + (S)-Methylmalonyl-CoA (R01859, EC 6.4.1.3). Catalysed by propionyl-CoA carboxylase beta subunit: DI487_11655.
2) (S)-Methylmalonyl-CoA <=> (R)-Methylmalonyl-CoA. (R)-Methylmalonyl-CoA <=> (S)-Methylmalonyl-CoA (R02765, EC 5.1.99.1). Catalysed by methylmalonyl-CoA/ethylmalonyl-CoA epimerase: mce (DI487_04925).
3) (R)-Methylmalonyl-CoA <=> Succinyl-CoA (R00833, EC 5.4.99.2). Catalysed by methylmalonyl-CoA mutase: DI487_11075, DI487_11080.

[Further reactions]
* (Z)-But-2-ene-1,2,3-tricarboxylate <=> (2S,3R)-3-Hydroxybutane-1,2,3-tricarboxylate. (2S,3R)-3-Hydroxybutane-1,2,3-tricarboxylate <=> (Z)-But-2-ene-1,2,3-tricarboxylate + H2O (R04425, EC 4.2.1.99). Catalysed by aconitate hydratase 2 / 2-methylisocitrate dehydratase: DI487_02880; aconitate hydratase A / 2-methylisocitrate dehydratase: DI487_02875.
* (2S,3R)-3-Hydroxybutane-1,2,3-tricarboxylate <=> Succinate. (2S,3R)-3-Hydroxybutane-1,2,3-tricarboxylate <=> Pyruvate + Succinate (R00409, EC 4.1.3.30). Catalysed by isocitrate/methylisocitrate lyase: DI487_11605.
* Propanoyl-CoA <=> Propionyladenylate. Propionyladenylate + CoA <=> AMP + Propanoyl-CoA (R00926, EC 6.2.1.1, 6.2.1.17). Catalysed by acetyl-CoA synthetase: acs (DI487_14770); propionyl-CoA synthetase: prpE (DI487_14765).
* Propionyladenylate <=> Propanoate. ATP + Propanoate <=> Diphosphate + Propionyladenylate (R01354, EC 6.2.1.1, 6.2.1.17). Catalysed by acetyl-CoA synthetase: acs; propionyl-CoA synthetase: prpE.
* Thiamin diphosphate + 2-Oxobutanoate => 2-(alpha-Hydroxypropyl)thiamine diphosphate. 2-Oxobutanoate + Thiamin diphosphate <=> 2-(alpha-Hydroxypropyl)thiamine diphosphate + CO2 (R10996, EC 1.2.4.4). Catalysed by 2-oxoisovalerate dehydrogenase E1 component: DI487_14665.
* 2-(alpha-Hydroxypropyl)thiamine diphosphate + Enzyme N6-(lipoyl)lysine <=> Enzyme N6-(S-propyldihydrolipoyl)lysine + Thiamin diphosphate (R10997, EC 1.2.4.4). Catalysed by 2-oxoisovalerate dehydrogenase E1 component: DI487_14665.
* Enzyme N6-(dihydrolipoyl)lysine => Enzyme N6-(lipoyl)lysine. Enzyme N6-(dihydrolipoyl)lysine + NAD+ <=> Enzyme N6-(lipoyl)lysine + NADH + H+ (R07618, EC 1.8.1.4). Catalysed by dihydrolipoyl dehydrogenase: lpdA (DI487_15385).
* Acetyl-CoA => Malonyl-CoA. ATP + Acetyl-CoA + HCO3- <=> ADP + Orthophosphate + Malonyl-CoA (R00742, EC 6.4.1.2). Catalysed by acetyl-CoA carboxylase, biotin carboxylase subunit: accC (DI487_04775), accC (DI487_11650); acetyl-CoA carboxylase carboxyl transferase subunit alpha: DI487_02235; acetyl-CoA carboxylase carboxyl transferase subunit beta: accD (DI487_04720).
* Succinate <=> Succinyl-CoA. ATP + Succinate + CoA <=> ADP + Orthophosphate + Succinyl-CoA (R00405, EC 6.2.1.5). Catalysed by succinyl-CoA synthetase alpha subunit: DI487_15080; succinyl-CoA synthetase beta subunit: DI487_01705.
* Glycerone phosphate => Methylglyoxal. Glycerone phosphate <=> Methylglyoxal + Orthophosphate (R01016, EC 4.2.3.3). Catalysed by methylglyoxal synthase: DI487_14400.
